A KEGG organism pathway
Organism: Microvirga terrae (Prokaryotes > Bacteria > Alphaproteobacteria > Microvirga)
The steps and any description are KEGG's general ones. This genome's genes are matched to them by orthology.
Only part of this genome's gene assignments is listed here.

[Reaction sequence 1 (genes listed for only part of it)]
(1) L-Aspartate => 4-Phospho-L-aspartate. ATP + L-Aspartate <=> ADP + 4-Phospho-L-aspartate (R00480, EC 2.7.2.4). Catalysed by aspartate kinase: HPT29_002985.
(2) 4-Phospho-L-aspartate => L-Aspartate 4-semialdehyde. L-Aspartate 4-semialdehyde + Orthophosphate + NADP+ <=> 4-Phospho-L-aspartate + NADPH + H+ (R02291, EC 1.2.1.11). Catalysed by aspartate-semialdehyde dehydrogenase: HPT29_001570.
(3) L-Aspartate 4-semialdehyde <=> L-Homoserine. L-Homoserine + NAD+ <=> L-Aspartate 4-semialdehyde + NADH + H+ (R01773, EC 1.1.1.3). Catalysed by homoserine dehydrogenase: HPT29_014255. Alternatively: L-Homoserine + NADP+ <=> L-Aspartate 4-semialdehyde + NADPH + H+ (R01775, EC 1.1.1.3). Catalysed by homoserine dehydrogenase: HPT29_014255.
(4) L-Homoserine <=> O-Succinyl-L-homoserine. Succinyl-CoA + L-Homoserine <=> CoA + O-Succinyl-L-homoserine (R01777, EC 2.3.1.46). Catalysed by homoserine O-acetyltransferase/O-succinyltransferase: HPT29_002800.
(5) O-Succinyl-L-homoserine => L-Cystathionine. O-Succinyl-L-homoserine + L-Cysteine <=> L-Cystathionine + Succinate (R03260, EC 2.5.1.48). Catalysed by cystathionine gamma-synthase: HPT29_002865.
(6) From the product of step 3: L-Homoserine => O-Phospho-L-homoserine. Reaction R01771.
(7) O-Phospho-L-homoserine => L-Cystathionine. Reaction R13363.
(8) L-Cystathionine => L-Homocysteine. L-Cystathionine + H2O <=> L-Homocysteine + Ammonia + Pyruvate (R01286, EC 4.4.1.13). Catalysed by cysteine-S-conjugate beta-lyase: metC (HPT29_011955).
(9) L-Homocysteine => L-Methionine. 5-Methyltetrahydrofolate + L-Homocysteine <=> Tetrahydrofolate + L-Methionine (R00946, EC 2.1.1.13). Catalysed by 5-methyltetrahydrofolate--homocysteine methyltransferase: metH (HPT29_007330).

[Reaction sequence 2]
(1) L-Methionine => S-Adenosyl-L-methionine. Orthophosphate + Diphosphate + S-Adenosyl-L-methionine <=> ATP + L-Methionine + H2O (R00177, EC 2.5.1.6). Catalysed by S-adenosylmethionine synthetase: metK (HPT29_000910).
(2) S-Adenosyl-L-methionine => S-Adenosyl-L-homocysteine. S-Adenosyl-L-methionine + DNA cytosine <=> S-Adenosyl-L-homocysteine + 5-Methylcytosine in DNA (R04858, EC 2.1.1.37). Catalysed by DNA (cytosine-5)-methyltransferase 1: HPT29_027690.
(3) S-Adenosyl-L-homocysteine => L-Homocysteine. S-Adenosyl-L-homocysteine + H2O <=> Adenosine + L-Homocysteine (R00192, EC 3.13.2.1). Catalysed by adenosylhomocysteinase: ahcY (HPT29_024545).
(4) L-Serine + L-Homocysteine => L-Cystathionine. L-Serine + L-Homocysteine <=> L-Cystathionine + H2O (R01290, EC 4.2.1.22). Catalysed by cystathionine beta-synthase: HPT29_016560.

[Reaction sequence 3]
(1) L-Serine <=> O-Acetyl-L-serine. L-Serine + Acetyl-CoA <=> O-Acetyl-L-serine + CoA (R00586, EC 2.3.1.30). Catalysed by serine O-acetyltransferase: cysE (HPT29_008950).
(2) O-Acetyl-L-serine + Hydrogen sulfide => L-Cysteine. O-Acetyl-L-serine + Hydrogen sulfide <=> L-Cysteine + Acetate (R00897, EC 2.5.1.47). Catalysed by cysteine synthase: HPT29_001480, HPT29_009450, HPT29_019515, HPT29_024280, cysK (HPT29_024700).

[Further reactions]
* 5'-Methylthioadenosine => 5-Methylthio-D-ribose. 5'-Methylthioadenosine + H2O <=> Adenine + 5-Methylthio-D-ribose (R01401, EC 3.2.2.9). Catalysed by adenosylhomocysteine nucleosidase: HPT29_000165.
* 5'-Methylthioadenosine => S-Methyl-5-thio-D-ribose 1-phosphate. 5'-Methylthioadenosine + Orthophosphate <=> Adenine + S-Methyl-5-thio-D-ribose 1-phosphate (R01402, EC 2.4.2.28). Catalysed by 5'-methylthioadenosine phosphorylase: HPT29_006455; purine-nucleoside/S-methyl-5'-thioadenosine phosphorylase / adenosine deaminase: pgeF (HPT29_006595).
* 4-Methylthio-2-oxobutanoic acid => L-Methionine. 4-Methylthio-2-oxobutanoic acid + L-Glutamate <=> L-Methionine + 2-Oxoglutarate (R07396, EC 2.6.1.57). Catalysed by aromatic-amino-acid transaminase: HPT29_022130.
* S-Adenosyl-L-homocysteine => S-Ribosyl-L-homocysteine. S-Adenosyl-L-homocysteine + H2O <=> S-Ribosyl-L-homocysteine + Adenine (R00194, EC 3.2.2.9). Catalysed by adenosylhomocysteine nucleosidase: HPT29_000165.
* L-Cystathionine <=> L-Cysteine. L-Cystathionine + H2O <=> L-Cysteine + Ammonia + 2-Oxobutanoate (R01001, EC 4.4.1.1). Catalysed by cystathionine gamma-lyase: HPT29_016565.
* L-Methionine => Methanethiol. L-Methionine + H2O <=> Methanethiol + Ammonia + 2-Oxobutanoate (R00654, EC 4.4.1.11). Catalysed by methionine-gamma-lyase: HPT29_004780, HPT29_008565.
* Methanethiol => L-Methionine. O-Acetyl-L-homoserine + Methanethiol <=> L-Methionine + Acetate (R00651, EC 2.5.1.49). Catalysed by O-acetylhomoserine (thiol)-lyase: HPT29_014320.
* 5'-Methylthioadenosine => 5'-S-Methyl-5'-thioinosine. 5'-Methylthioadenosine + H2O <=> 5'-S-Methyl-5'-thioinosine + Ammonia (R09660, EC 3.5.4.31). Catalysed by 5-methylthioadenosine/S-adenosylhomocysteine deaminase: HPT29_014025, HPT29_016710, HPT29_016720.
* S-Inosyl-L-homocysteine => S-Adenosyl-L-homocysteine. S-Adenosyl-L-homocysteine + H2O <=> S-Inosyl-L-homocysteine + Ammonia (R00193, EC 3.5.4.28). Catalysed by 5-methylthioadenosine/S-adenosylhomocysteine deaminase: HPT29_014025, HPT29_016710, HPT29_016720.
* L-Homoserine => O-Acetyl-L-homoserine. Acetyl-CoA + L-Homoserine <=> CoA + O-Acetyl-L-homoserine (R01776, EC 2.3.1.31). Catalysed by homoserine O-acetyltransferase/O-succinyltransferase: HPT29_002800.
* O-Acetyl-L-homoserine => L-Homocysteine. O-Acetyl-L-homoserine + Hydrogen sulfide <=> L-Homocysteine + Acetate (R01287, EC 2.5.1.49). Catalysed by O-acetylhomoserine (thiol)-lyase: HPT29_014320.
* O-Acetyl-L-homoserine => L-Homocysteine. O-Acetyl-L-homoserine + Thiosulfate + Thioredoxin + H+ <=> L-Homocysteine + Sulfite + Thioredoxin disulfide + Acetate (R02026). Catalysed by cystathionine gamma-synthase: HPT29_002865; O-acetylhomoserine (thiol)-lyase: HPT29_014320.
* O-Acetyl-L-homoserine => L-Cystathionine. O-Acetyl-L-homoserine + L-Cysteine <=> L-Cystathionine + Acetate (R03217, EC 2.5.1.48). Catalysed by cystathionine gamma-synthase: HPT29_002865.
* O-Succinyl-L-homoserine => 2-Oxobutanoate. O-Succinyl-L-homoserine + H2O <=> 2-Oxobutanoate + Succinate + Ammonia (R00999, EC 2.5.1.48). Catalysed by cystathionine gamma-synthase: HPT29_002865.
* 2-Oxobutanoate <=> (S)-2-Aminobutanoate. (S)-2-Aminobutanoate + 2-Oxoglutarate <=> 2-Oxobutanoate + L-Glutamate (R10991, EC 2.6.1.42). Catalysed by branched-chain amino acid aminotransferase: HPT29_006650, HPT29_017505.
* (S)-2-Aminobutanoate => gamma-L-Glutamyl-L-2-aminobutyrate. ATP + L-Glutamate + (S)-2-Aminobutanoate <=> ADP + Orthophosphate + gamma-L-Glutamyl-L-2-aminobutyrate (R10993, EC 6.3.2.2). Catalysed by glutamate---cysteine ligase: HPT29_019860.
* O-Succinyl-L-homoserine => L-Homocysteine. O-Succinyl-L-homoserine + Hydrogen sulfide <=> L-Homocysteine + Succinate (R01288, EC 2.5.1.48, 2.5.1.-). Catalysed by cystathionine gamma-synthase: HPT29_002865; O-succinylhomoserine sulfhydrylase: HPT29_004670, HPT29_021585.
* L-Cysteine <=> Pyruvate. L-Cysteine + H2O <=> Hydrogen sulfide + Pyruvate + Ammonia (R00782, EC 4.4.1.1, 4.4.1.13). Catalysed by cystathionine gamma-lyase: HPT29_016565; cysteine-S-conjugate beta-lyase: metC.
* 3-Sulfino-L-alanine => 3-Sulfinylpyruvate. 3-Sulfino-L-alanine + 2-Oxoglutarate <=> 3-Sulfinylpyruvate + L-Glutamate (R02619, EC 2.6.1.1). Catalysed by aspartate aminotransferase: HPT29_006830, HPT29_025150.
* Mercaptopyruvate => Pyruvate. Mercaptopyruvate + Thioredoxin <=> Hydrogen sulfide + Pyruvate + Thioredoxin disulfide (R03105, EC 2.8.1.2). Catalysed by thiosulfate/3-mercaptopyruvate sulfurtransferase: HPT29_004675, sseA (HPT29_011980).
* L-Cysteine <=> Mercaptopyruvate. L-Cysteine + 2-Oxoglutarate <=> Mercaptopyruvate + Glutamate (R00896, EC 2.6.1.1). Catalysed by aspartate aminotransferase: HPT29_006830, HPT29_025150.
* L-Cysteate <=> 3-Sulfopyruvate. L-Cysteate + 2-Oxoglutarate <=> 3-Sulfopyruvate + L-Glutamate (R02433, EC 2.6.1.1). Catalysed by aspartate aminotransferase: HPT29_006830, HPT29_025150.
* L-Cysteine <=> D-Cysteine (R00903, EC 5.1.1.10). Catalysed by amino-acid racemase: HPT29_020970.
* L-Cystine => Thiocysteine. L-Cystine + H2O <=> Pyruvate + Ammonia + Thiocysteine (R02408, EC 4.4.1.1, 4.4.1.13). Catalysed by cystathionine gamma-lyase: HPT29_016565; cysteine-S-conjugate beta-lyase: metC.
* L-Serine => Dehydroalanine. L-Serine <=> Dehydroalanine + H2O (R00590, EC 4.3.1.17). Catalysed by L-serine dehydratase: HPT29_014950.
* O-Phospho-L-serine <=> 3-Phosphonooxypyruvate. O-Phospho-L-serine + 2-Oxoglutarate <=> 3-Phosphonooxypyruvate + L-Glutamate (R04173, EC 2.6.1.52). Catalysed by phosphoserine aminotransferase: HPT29_021650.
* 3-Phosphonooxypyruvate <=> 3-Phospho-D-glycerate. 3-Phospho-D-glycerate + NAD+ <=> 3-Phosphonooxypyruvate + NADH + H+ (R01513, EC 1.1.1.95). Catalysed by D-3-phosphoglycerate dehydrogenase / 2-oxoglutarate reductase: serA (HPT29_008095), serA (HPT29_021645), HPT29_022770.
* O-Phospho-L-serine => L-Cysteine. O-Phospho-L-serine + Hydrogen sulfide <=> L-Cysteine + Orthophosphate (R07274, EC 2.5.1.47). Catalysed by cysteine synthase: HPT29_001480, HPT29_009450, HPT29_019515, HPT29_024280, cysK.
* L-Methionine S-oxide => L-Methionine. L-Methionine + Thioredoxin disulfide + H2O <=> L-Methionine S-oxide + Thioredoxin (R02025, EC 1.8.4.14). Catalysed by L-methionine (R)-S-oxide reductase: HPT29_020820.
* (2R)-3-Sulfolactate <=> 3-Sulfopyruvate. (2R)-3-Sulfolactate + NAD+ <=> 3-Sulfopyruvate + NADH + H+ (R07136, EC 1.1.1.37). Catalysed by malate dehydrogenase: mdh (HPT29_002340).

The pathway described above: Cysteine and methionine metabolism - Microvirga terrae
KEGG pathway mtez00270
Class: Metabolism > Amino acid metabolism

[Modules complete in this genome]
* Cysteine biosynthesis, serine => cysteine (M00021)
* Methionine degradation (M00035)
* Cysteine biosynthesis, homocysteine + serine => cysteine (M00338)
* Methionine biosynthesis, aspartate => homoserine => methionine (M00017)
